Organism: Palleronia sediminis. Proteins placed by automatic annotation (unreviewed entries).

Sub-pathway: 3-deoxy-D-manno-octulosonate from D-ribulose 5-phosphate
Step 2 of 3: 3-deoxy-8-phosphooctulonate synthase (EC 2.5.1.55). Genes: kdsA (E2L08_02090, A0A4R6AJX4)
  D-arabinose 5-phosphate + phosphoenolpyruvate + H2O = 3-deoxy-alpha-D-manno-2-octulosonate-8-phosphate + phosphate [RHEA:14053]

Pathway: 3-deoxy-D-manno-octulosonate biosynthesis (carbohydrate biosynthesis) in Palleronia sediminis.
